Organism: Homo sapiens

Components:
- ADAR (Double-stranded RNA-specific adenosine deaminase, UniProt P55265)
- ADARB1 (Double-stranded RNA-specific editase 1, UniProt P78563)
- ZNF354B (Zinc finger protein 354B, UniProt Q96LW1)

hu.MAP: huMAP3_11140.1
Evidence: machine learning method evidence used in automatic assertion (ECO:0008004)

Complex: Predicted complex ADAR-ADARB1-ZNF354B
Complex Portal accession: CPX-15656